Glycerolipid metabolism in Tigriopus californicus

Class: Lipid metabolism. Proteins placed by automatic annotation (unreviewed entries).

Member: diacylglycerol kinase (ATP) (EC 2.7.1.107); ceramide kinase (EC 2.7.1.138); acylglycerol kinase (EC 2.7.1.94). Genes: TCAL_07285 (A0A553NDU7)
  a 1,2-diacyl-sn-glycerol + ATP = a 1,2-diacyl-sn-glycero-3-phosphate + ADP + H(+) [RHEA:10272]
  1,2-di-(9Z-octadecenoyl)-sn-glycerol + ATP = 1,2-di-(9Z-octadecenoyl)-sn-glycero-3-phosphate + ADP + H(+) [RHEA:40327]
  1-(9Z-octadecenoyl)-sn-glycerol + ATP = 1-(9Z-octadecenoyl)-sn-glycero-3-phosphate + ADP + H(+) [RHEA:41079]
  a 2-acylglycerol + ATP = a 2-acyl-sn-glycerol 3-phosphate + ADP + H(+) [RHEA:39847]
  1-hexadecanoyl-sn-glycerol + ATP = 1-hexadecanoyl-sn-glycero-3-phosphate + ADP + H(+) [RHEA:43308]
  N-(hexanoyl)sphing-4-enine + ATP = N-hexanoylsphing-4-enine 1-phosphate + ADP + H(+) [RHEA:43312]
  2-(5Z,8Z,11Z,14Z-eicosatetraenoyl)-glycerol + ATP = 2-(5Z,8Z,11Z,14Z-eicosatetraenoyl)-sn-glycero-3-phosphate + ADP + H(+) [RHEA:43316]
  an N-acylsphing-4-enine + ATP = an N-acylsphing-4-enine 1-phosphate + ADP + H(+) [RHEA:17929]
  a monoacylglycerol + ATP = a monoacyl-sn-glycero-3-phosphate + ADP + H(+) [RHEA:19293]
  a 1-acyl-sn-glycerol + ATP = a 1-acyl-sn-glycero-3-phosphate + ADP + H(+) [RHEA:33747]
  1-(5Z,8Z,11Z,14Z-eicosatetraenoyl)-sn-glycerol + ATP = 1-(5Z,8Z,11Z,14Z-eicosatetraenoyl)-sn-glycero-3-phosphate + ADP + H(+) [RHEA:43328]
Other members. Genes: TCAL_13305 (A0A553N8N5)
